Cellular respiration > glycolysis > cytosolic glycolysis > phosphoglycerate kinase
Secale cereale, MapMan bin assignment (PLAZA 5.0)

Identifier: 2.1.1.5
Parent bin: Cellular respiration > glycolysis > cytosolic glycolysis

Genes assigned to this bin (2):
- GWHGASIY031527
- GWHGASIY031835
